# miR-122-5p (seed GGAGUGU)

Organism: Gallus gallus
Source: TargetScanHuman 8.0
Method: default predictions from seed matches in 3' UTRs; a lower score predicts stronger repression; sites lie in this species' sequence aligned to the human 3' UTR, and genes are matched by the human symbol

Members: gga-miR-122-5p UGGAGUGUGACAAUGGUGUUUGU

Cumulative weighted context++ score -0.4 or lower (8):
ADSS2, COMMD10, ESR1, GREM2, NOL4L, NPEPPS, P4HA1, PIP4K2A

Score from -0.4 to -0.2 (18):
AC137932.1 ARFGEF1 CADM2 CEP44 CEPT1 COL3A1 DLG2 EVC FOXP2 MAPK3 MEIS2 MIPOL1 NPAS3 PLXNA2 RGMA SPRY2 TBC1D22B ZNF827

Score weaker than -0.2, or not scored (38):
- ADAM10 (ADAM metallopeptidase domain 10)
- ANKIB1 (ankyrin repeat and IBR domain containing 1)
- ARHGAP33 (Rho GTPase activating protein 33)
- ATP1B1 (ATPase Na+/K+ transporting subunit beta 1)
- BACH2 (BTB domain and CNC homolog 2)
- BEST1 (bestrophin 1)
- BHLHE41 (basic helix-loop-helix family member e41)
- C6orf120 (C6orf120 homolog)
- CANX (calnexin)
- CCAR1 (cell division cycle and apoptosis regulator 1)
- CDC42BPB (CDC42 binding protein kinase beta)
- CLCN6 (chloride voltage-gated channel 6)
- CREB1 (cAMP responsive element binding protein 1)
- CTNND2 (catenin delta 2)
- FOXK2 (forkhead box K2)
- FOXP1 (forkhead box P1)
- G3BP2 (G3BP stress granule assembly factor 2)
- GALNT1 (polypeptide N-acetylgalactosaminyltransferase 1)
- HNRNPU (heterogeneous nuclear ribonucleoprotein U)
- KLB (klotho beta)
- LARP4B (La ribonucleoprotein domain family member 4B)
- LRATD1 (LRAT domain containing 1)
- MBNL1 (muscleblind like splicing regulator 1)
- NFAT5 (nuclear factor of activated T-cells 5)
- PCDH7 (protocadherin 7)
- PITX2 (paired like homeodomain 2)
- PLAG1 (PLAG1 zinc finger)
- POMGNT1 (protein O-linked mannose N-acetylglucosaminyltransferase 1 (beta 1,2-))
- RAD21 (RAD21 cohesin complex component)
- RBM47 (RNA binding motif protein 47)
- RIMS1 (regulating synaptic membrane exocytosis 1)
- RP11-73M18.2
- SATB1 (SATB homeobox 1)
- SOX6 (SRY-box 6)
- SP8 (Sp8 transcription factor)
- WDR55 (WD repeat domain 55)
- ZIC4 (Zic family member 4)
- ZNF516 (zinc finger protein 516)
